A KEGG organism pathway
Organism: Cryptococcus neoformans var. grubii H99 (Eukaryotes > Fungi > Basidiomycetes > Tremellomycetes)
Projected from a reference pathway through KEGG orthologs, so not all of it need apply to this organism.
Only part of this genome's gene assignments is listed here.

Genes
  CNAG_01209: 1-phosphatidylinositol-3-phosphate 5-kinase [K00921; EC 2.7.1.150]
  CNAG_00594: lipid particle protein [K01052; EC 3.1.1.13]
  CNAG_00098: palmitoyl-protein thioesterase [K01074; EC 3.1.2.22]
  CNAG_04635: endopeptidase [K01379; EC 3.4.23.5]
  CNAG_04439: V-type proton ATPase subunit B [K02147]
  CNAG_07590: V-type H -transporting ATPase subunit C [K02148]
  CNAG_00560: V-type H -transporting ATPase subunit E [K02150]
  CNAG_06642: Atypical/PIKK/FRAP protein kinase [K07203; EC 2.7.11.1]
  CNAG_00321: dRaptor [K07204]
  CNAG_01063: WD-repeat protein mip1 [K07204]
  CNAG_02116: arf/Sar family protein [K07955]
  CNAG_06107: G protein beta subunit-like [K08266]
  CNAG_07474: AP-2 complex subunit mu-1 [K11826]
  CNAG_06417: AP-2 complex subunit sigma [K11827]
  CNAG_06251: sphingomyelin phosphodiesterase [K12350; EC 3.1.4.12]
  CNAG_06659: hexosaminidase [K12373; EC 3.2.1.52]
  CNAG_07318: AP-1 complex subunit gamma-1 [K12391]
  CNAG_00977: VHS domain-containing protein [K12404]
  CNAG_00804: Gtr1/RagA G protein Gtr1 [K16185]
  CNAG_01610: hypothetical protein [K20181]

This pathway is Lysosome - Cryptococcus neoformans var. grubii H99.
KEGG pathway cng04142
Class: Cellular Processes > Transport and catabolism
